AGORA2 Gemella haemolysans M341: Starch and sucrose metabolism
Organism: Gemella haemolysans M341
15 reactions and 10 genes.
Reactions are grouped by the subsystem they have in other AGORA2 strains.

1. beta-fructofuranosidase (FFSD), EC 3.2.1.26
   H2O + Sucrose 6-phosphate => D-Fructose + D-Glucose 6-phosphate  (cytoplasm)
   Genes: HMPREF0428_RS05540

2. glycogen synthase (ADPGlc) (GLCS1), EC 2.4.1.21
   ADP alpha-D-glucoside(2-) => ADP + Glycogen + H+  (cytoplasm)
   Genes: HMPREF0428_RS01990

3. glycogen phosphorylase (GLCP)
   Glycogen + phosphate => D-Glucose 1-phosphate  (cytoplasm)
   Genes: HMPREF0428_RS03295 or WP_003146670.1 or HMPREF0428_RS01985

4. 3 phospho D glyceroyl phosphate alpha D glucose 1 phosphate 6 phosphotransferase (G16BPS)
   3-Phospho-D-glyceroyl phosphate + D-Glucose 1-phosphate <=> 3-Phospho-D-glycerate + Alpha-D-Glucose 1,6-bisphosphate  (cytoplasm)
   Genes: HMPREF0428_RS07375 or WP_003147604.1

5. Maltodextrin phosphorylase (maltopentaose) (MLTP1), EC 2.4.1.1
   maltopentaose + phosphate <=> D-Glucose 1-phosphate + Maltotetraose  (cytoplasm)
   Genes: HMPREF0428_RS03295 or WP_003146670.1

6. Maltodextrin phosphorylase (maltohexaose) (MLTP2), EC 2.4.1.1
   Maltohexaose + phosphate <=> D-Glucose 1-phosphate + maltopentaose  (cytoplasm)
   Genes: WP_003146670.1 or HMPREF0428_RS03295

7. Maltodextrin phosphorylase (maltoheptaose) (MLTP3), EC 2.4.1.1
   maltoheptaose + phosphate <=> D-Glucose 1-phosphate + Maltohexaose  (cytoplasm)
   Genes: HMPREF0428_RS03295 or WP_003146670.1

8. Amylomaltase (maltohexaose) (AMALT4), EC 2.4.1.25
   Maltose + Maltohexaose => D-glucose + maltoheptaose  (cytoplasm)
   Genes: HMPREF0428_RS03300

9. Sucrose:sucrose 1F-beta-D-fructosyltransferase (S1FBFRCTSLT)
   2 Sucrose <=> 1F-beta-D-Fructosylsucrose + D-glucose  (cytoplasm)
   Genes: WP_003147853.1 or HMPREF0428_RS08535

10. Amylomaltase (maltopentaose) (AMALT3), EC 2.4.1.25
   Maltose + maltopentaose => D-glucose + Maltohexaose  (cytoplasm)
   Genes: HMPREF0428_RS03300

11. Amylomaltase (maltotetraose) (AMALT2), EC 2.4.1.25
   Maltose + Maltotetraose => D-glucose + maltopentaose  (cytoplasm)
   Genes: HMPREF0428_RS03300

12. maltose-6-phosphate hydrolase (MALT6PH), EC 3.2.1.122
   H2O + Maltose 6-phosphate => D-Glucose 6-phosphate + D-glucose  (cytoplasm)

13. Maltodextrin Glucosidase (Maltotriose) (MLTG1), EC 3.2.1.20
   H2O + maltotriose => D-glucose + Maltose  (cytoplasm)

14. Amylomaltase (maltotriose) (AMALT1), EC 2.4.1.25
   Maltose + maltotriose => D-glucose + Maltotetraose  (cytoplasm)
   Genes: HMPREF0428_RS03300

15. pullulane hydrolysis by alpha-1,6 pullulanase and alpha-amylase (PULLe), EC 3.2.1.41
   399 H2O + pullulan (n=1200 repeat units, alpha-1,4 and alph-1,6 bounds) => 400 maltotriose  (extracellular)

Genes: HMPREF0428_RS03300, HMPREF0428_RS05540, HMPREF0428_RS07375, WP_003147604.1, HMPREF0428_RS03295, WP_003146670.1, HMPREF0428_RS01985, HMPREF0428_RS01990, WP_003147853.1, HMPREF0428_RS08535